Organism: Bordetella petrii DSM 12804, genome GCF_000067205.1 (Betaproteobacteria); 1 of 2 orthologous groups of one pathway present.

- AsnB, Asparagine synthetase B (glutamine-hydrolyzing) (COG0367; EC 6.3.5.4): BPET_RS06715 (WP_231852695.1, 614 aa), BPET_RS20440 (WP_012250915.1, 642 aa)
  L-aspartate + L-glutamine + ATP + H2O = L-asparagine + L-glutamate + AMP + diphosphate + H(+)
Not found in this genome: AsnA (COG2502)

Pathway or system: Asparagine biosynthesis.
